Tartrate degradation in Phyllobacterium trifolii

Class: Carbohydrate acid metabolism. Proteins placed by automatic annotation (unreviewed entries).

Sub-pathway: 2-hydroxy-3-oxosuccinate from L-tartrate
Step 1 of 1: tartrate dehydrogenase (EC 1.1.1.93); D-malate dehydrogenase (decarboxylating) (EC 1.1.1.83); tartrate decarboxylase (EC 4.1.1.73). Genes: FHS21_005947 (A0A839UI86)
  (2R,3S)-tartrate + NAD(+) = 2-hydroxy-3-oxosuccinate + NADH + H(+) [RHEA:16457]
  (R)-malate + NAD(+) = pyruvate + CO2 + NADH [RHEA:18365]
  (2R,3R)-tartrate + H(+) = (R)-glycerate + CO2 [RHEA:13317]
  tartrate + NAD(+) = 2-hydroxy-3-oxosuccinate + NADH + H(+) [RHEA:18853]
  (2R,3R)-tartrate + NAD(+) = 2-hydroxy-3-oxosuccinate + NADH + H(+) [RHEA:15209]
Step 1 of 1: tartrate dehydrogenase (EC 1.1.1.93); tartrate decarboxylase (EC 4.1.1.73); D-malate dehydrogenase (decarboxylating) (EC 1.1.1.83). Genes: FHS21_002354 (A0A839UAE0)
  tartrate + NAD(+) = 2-hydroxy-3-oxosuccinate + NADH + H(+) [RHEA:18853]
  (2R,3S)-tartrate + NAD(+) = 2-hydroxy-3-oxosuccinate + NADH + H(+) [RHEA:16457]
  (2R,3R)-tartrate + H(+) = (R)-glycerate + CO2 [RHEA:13317]
  (2R,3R)-tartrate + NAD(+) = 2-hydroxy-3-oxosuccinate + NADH + H(+) [RHEA:15209]
  (R)-malate + NAD(+) = pyruvate + CO2 + NADH [RHEA:18365]
